Pathway: Breast cancer - Lagenorhynchus albirostris (white-beaked dolphin)
KEGG pathway lalb05224
Organism: Lagenorhynchus albirostris (white-beaked dolphin) (Eukaryotes > Animals > Mammals > Artiodactyla)
Projected from a reference pathway through KEGG orthologs, so not all of it need apply to this organism.
Class: Human Diseases > Cancer: specific types

Breast cancer is the leading cause of cancer death among women worldwide. The vast majority of breast cancers are carcinomas that originate from cells lining the milk-forming ducts of the mammary gland. The molecular subtypes of breast cancer, which are based on the presence or absence of hormone receptors (estrogen and progesterone subtypes) and human epidermal growth factor receptor-2 (HER2), include: hormone receptor positive and HER2 negative (luminal A subtype), hormone receptor positive and HER2 positive (luminal B subtype), hormone receptor negative and HER2 positive (HER2 positive), and hormone receptor negative and HER2 negative (basal-like or triple-negative breast cancers (TNBCs)). Hormone receptor positive breast cancers are largely driven by the estrogen/ER pathway. In HER2 positive breast tumours, HER2 activates the PI3K/AKT and the RAS/RAF/MAPK pathways, and stimulate cell growth, survival and differentiation. In patients suffering from TNBC, the deregulation of various signalling pathways (Notch and Wnt/beta-catenin), EGFR protein have been confirmed. In the case of breast cancer only 8% of all cancers are hereditary, a phenomenon linked to genetic changes in BRCA1 or BRCA2. Somatic mutations in only three genes (TP53, PIK3CA and GATA3) occurred at >10% incidence across all breast cancers.

[Interactions and regulation (reference wiring, genes placed by orthology)]
  Estradiol-17beta binds the complex of NCOA1/NCOA3 + FOS/JUN/SP1 + ESR2/132530542 [ESR1].
  ESR2/132530542 [ESR1] induces expression of CCND1 and MYC.
  Estradiol-17beta binds ESR2/132530542 [ESR1].
  Progesterone binds PGR.
  Estradiol-17beta binds the complex of NCOA1/NCOA3 + ESR2/132530542 [ESR1].
  Progesterone binds the complex of PGR + NCOA1/NCOA3.
  FGF1 group (FGF1, FGF2, FGF8, FGF9, FGF20, FGF16, FGF10, FGF22, FGF18, FGF5, FGF7, FGF17, FGF3, FGF4, FGF6, FGF19, FGF21, FGF23) activates FGFR1.
  FGFR1 activates SHC1 group (SHC1, SHC2, SHC3, SHC4) and PIK3CD group (PIK3CD, PIK3CB, PIK3CA, PIK3R3, PIK3R1, PIK3R2).
  SHC1 group activates GRB2.
  GRB2 activates SOS2/SOS1.
  SOS2/SOS1 activates HRAS group (HRAS, KRAS, NRAS, 132518481 [HRAS]).
  HRAS group activates ARAF/BRAF/RAF1.
  ARAF/BRAF/RAF1 activates MAP2K1/MAP2K2 by phosphorylation.
  MAP2K1/MAP2K2 activates MAPK3/MAPK1 by phosphorylation.
  PIK3CD group activates Phosphatidylinositol-3,4,5-trisphosphate.
  Phosphatidylinositol-3,4,5-trisphosphate activates AKT3/AKT2/AKT1.
  AKT3/AKT2/AKT1 indirectly activates MTOR.
  MTOR activates RPS6KB1/RPS6KB2.
  ERBB2 activates SHC1 group and PIK3CD group.
  PTEN inhibits Phosphatidylinositol-3,4,5-trisphosphate by dephosphorylation.
  PGR induces expression of WNT1/WNT4 and TNFSF11.
  IGF1 activates IGF1R.
  IGF1R activates SHC1 group and PIK3CD group.
  EGF activates EGFR.
  EGFR activates SHC1 group and PIK3CD group.
  TP53 has lost its interaction with CDKN1A, GADD45A/GADD45B/GADD45G, BAX, BAK1, DDB2 and POLK.
  The complex of CDK4/CDK6 + CCND1 phosphorylates RB1.
  RB1 dissociates from E2F1/E2F2/E2F3.
  JAG1/JAG2 activates NOTCH1 group (NOTCH1, NOTCH2, NOTCH3, NOTCH4).
  NOTCH1 group induces expression of ERBB2, HES1/HES5, HEY1/HEYL/HEY2 and FLT4.
  HES1/HES5 induces expression of CCND1, CDKN1A, MYC, NFKB2 and ERBB2.
  HEY1/HEYL/HEY2 induces expression of CCND1, CDKN1A, MYC, NFKB2 and ERBB2.
  KIT activates SHC1 group and PIK3CD group.
  DLL3/DLL4/DLL1 activates NOTCH1 group.
  WNT2B group (WNT2B, WNT2, WNT4, WNT5A, WNT5B, WNT6, WNT7A, WNT7B, WNT9B, WNT9A, WNT10A, WNT10B, WNT11, WNT16, WNT1) activates the complex of LRP5/LRP6 + FZD7 group (FZD7, FZD1, FZD2, FZD3, FZD4, FZD8, FZD5, FZD6, FZD10, FZD9).
  FZD7 group activates DVL2/DVL1/DVL3.
  DVL2/DVL1/DVL3 inhibits GSK3B.
  GSK3B inhibits CTNNB1 by phosphorylation.
  GSK3B binds AXIN1/AXIN2.
  AXIN1/AXIN2 binds APC/APC2.
  CTNNB1 binds CSNK1A1.
  CTNNB1 activates TCF7/TCF7L2/LEF1.
  TCF7/TCF7L2/LEF1 induces expression of MYC and CCND1.
  FRAT2 binds DVL2/DVL1/DVL3.

[Genes]
  WNT2B (132514517): wingless-type MMTV integration site family, member 2 [K00182]
  WNT2 (132524170): wingless-type MMTV integration site family, member 2 [K00182]
  WNT4 (132515139): wingless-type MMTV integration site family, member 4 [K00408]
  WNT5A (132526911): wingless-type MMTV integration site family, member 5 [K00444]
  WNT5B (132528577): wingless-type MMTV integration site family, member 5 [K00444]
  WNT6 (132521643): wingless-type MMTV integration site family, member 6 [K00445]
  WNT7A (132527820): wingless-type MMTV integration site family, member 7 [K00572]
  WNT7B (132529858): wingless-type MMTV integration site family, member 7 [K00572]
  PIK3CD (132515254): phosphatidylinositol-4,5-bisphosphate 3-kinase catalytic subunit alpha/beta/delta [K00922; EC 2.7.1.153]
  PIK3CB (132520904): phosphatidylinositol-4,5-bisphosphate 3-kinase catalytic subunit alpha/beta/delta [K00922; EC 2.7.1.153]
  PIK3CA (132521007): phosphatidylinositol-4,5-bisphosphate 3-kinase catalytic subunit alpha/beta/delta [K00922; EC 2.7.1.153]
  WNT9B (132511929): wingless-type MMTV integration site family, member 9 [K01064]
  WNT9A (132517378): wingless-type MMTV integration site family, member 9 [K01064]
  PTEN (132506928): (RefSeq) phosphatidylinositol 3,4,5-trisphosphate 3-phosphatase and dual-specificity protein phosphatase PTEN [K01110; EC 3.1.3.16, 3.1.3.48, 3.1.3.67]
  WNT10A (132521642): wingless-type MMTV integration site family, member 10 [K01357]
  WNT10B (132528852): wingless-type MMTV integration site family, member 10 [K01357]
  WNT11 (132526179): wingless-type MMTV integration site family, member 11 [K01384]
  WNT16 (132524610): wingless-type MMTV integration site family, member 16 [K01558]
  APC (132516991): (RefSeq) adenomatous polyposis coli protein isoform X1 [K02085]
  APC2 (132517828): (RefSeq) adenomatous polyposis coli protein 2 [K02085]
  CDK4 (132529369): cyclin-dependent kinase 4 [K02089; EC 2.7.11.22]
  CDK6 (132524719): cyclin-dependent kinase 6 [K02091; EC 2.7.11.22]
  CTNNB1 (132527114): catenin beta 1 [K02105]
  AXIN1 (132506176): (RefSeq) axin-1 isoform X1 [K02157]
  BAX (132509974): apoptosis regulator BAX [K02159]
  FZD2 (132510996): frizzled 2 [K02235]
  FZD3 (132523038): frizzled 3 [K02329]
  DVL2 (132511507): segment polarity protein dishevelled [K02353]
  DVL1 (132515344): segment polarity protein dishevelled [K02353]
  DVL3 (132521035): segment polarity protein dishevelled [K02353]
  FZD4 (132526216): frizzled 4 [K02354]
  FZD8 (132504229): frizzled 5/8 [K02375]
  FZD5 (132521672): frizzled 5/8 [K02375]
  FZD6 (132508155): frizzled 6 [K02376]
  FZD7 (132522165): frizzled 1/7 [K02432]
  FZD1 (132524706): frizzled 1/7 [K02432]
  NOTCH1 (132523167): Notch 1 [K02599]
  TCF7 (132517062): transcription factor 7 [K02620]
  PIK3R3 (132514819): phosphoinositide-3-kinase regulatory subunit alpha/beta/delta [K02649]
  PIK3R1 (132516864): phosphoinositide-3-kinase regulatory subunit alpha/beta/delta [K02649]
  PIK3R2 (132517475): phosphoinositide-3-kinase regulatory subunit alpha/beta/delta [K02649]
  132518481: GTPase HRas [K02833]
  HRAS (132525489): GTPase HRas [K02833]
  FZD10 (132503936): frizzled 9/10 [K02842]
  FZD9 (132506524): frizzled 9/10 [K02842]
  LRP5 (132525548): low density lipoprotein receptor-related protein 5/6 [K03068]
  LRP6 (132529842): low density lipoprotein receptor-related protein 5/6 [K03068]
  GSK3B (132521175): glycogen synthase kinase 3 beta [K03083; EC 2.7.11.26]
  FRAT2 (132506871): frequently rearranged in advanced T-cell lymphomas 2 [K03096]
  SOS2 (132516433): son of sevenless [K03099]
  SOS1 (132531041): son of sevenless [K03099]
  WNT1 (132529632): wingless-type MMTV integration site family, member 1 [K03209]
  POLK (132516897): DNA polymerase kappa [K03511; EC 2.7.7.7]
  EGF (132519463): epidermal growth factor [K04357]
  FGF8 (132507133): fibroblast growth factor [K04358]
  FGF9 (132508875): fibroblast growth factor [K04358]
  FGF20 (132512705): fibroblast growth factor [K04358]
  FGF16 (132513636): fibroblast growth factor [K04358]
  FGF10 (132518041): fibroblast growth factor [K04358]
  FGF22 (132518499): fibroblast growth factor [K04358]
  FGF18 (132518588): fibroblast growth factor [K04358]
  FGF5 (132519267): fibroblast growth factor [K04358]
  FGF7 (132520875): fibroblast growth factor [K04358]
  FGF17 (132523011): fibroblast growth factor [K04358]
  FGF3 (132526587): fibroblast growth factor [K04358]
  FGF4 (132526588): fibroblast growth factor [K04358]
  FGF6 (132530069): fibroblast growth factor [K04358]
  EGFR (132524903): epidermal growth factor receptor [K04361; EC 2.7.10.1]
  FGFR1 (132512743): fibroblast growth factor receptor 1 [K04362; EC 2.7.10.1]
  GRB2 (132511727): growth factor receptor-bound protein 2 [K04364]
  BRAF (132524511): B-Raf proto-oncogene serine/threonine-protein kinase [K04365; EC 2.7.11.1]
  RAF1 (132526780): RAF proto-oncogene serine/threonine-protein kinase [K04366; EC 2.7.11.1]
  MAP2K1 (132522244): mitogen-activated protein kinase kinase 1 [K04368; EC 2.7.12.2]
  MAP2K2 (132517752): mitogen-activated protein kinase kinase 2 [K04369; EC 2.7.12.2]
  MAPK3 (132504703): mitogen-activated protein kinase 1/3 [K04371; EC 2.7.11.24]
  MAPK1 (132532361): mitogen-activated protein kinase 1/3 [K04371; EC 2.7.11.24]
  MYC (132507886): Myc proto-oncogene protein [K04377]
  FOS (132511387): proto-oncogene protein c-fos [K04379]
  AXIN2 (132510758): axin 2 [K04385]
  GADD45A (132514703): growth arrest and DNA-damage-inducible protein [K04402]
  GADD45B (132517820): growth arrest and DNA-damage-inducible protein [K04402]
  GADD45G (132523823): growth arrest and DNA-damage-inducible protein [K04402]
  JUN (132514741): transcription factor AP-1 [K04448]
  TP53 (132510669): tumor protein p53 [K04451]
  AKT3 (132508501): RAC serine/threonine-protein kinase [K04456; EC 2.7.11.1]
  AKT2 (132510312): RAC serine/threonine-protein kinase [K04456; EC 2.7.11.1]
  AKT1 (132520052): RAC serine/threonine-protein kinase [K04456; EC 2.7.11.1]
  NFKB2 (132507240): nuclear factor of kappa light polypeptide gene enhancer in B-cells 2 [K04469]
  TCF7L2 (132506792): transcription factor 7-like 2 [K04491]
  LEF1 (132519452): lymphoid enhancer-binding factor 1 [K04492]
  CCND1 (132525539): G1/S-specific cyclin-D1 [K04503]
  SP1 (132529495): transcription factor Sp1 [K04684]
  RPS6KB1 (132511685): ribosomal protein S6 kinase beta [K04688; EC 2.7.11.1]
  RPS6KB2 (132525571): ribosomal protein S6 kinase beta [K04688; EC 2.7.11.1]
  ERBB2 (132511791): receptor tyrosine-protein kinase erbB-2 [K05083; EC 2.7.10.1]
  IGF1R (132523918): insulin-like growth factor 1 receptor [K05087; EC 2.7.10.1]
  KIT (132519344): proto-oncogene tyrosine-protein kinase Kit [K05091; EC 2.7.10.1]
  FLT4 (132517352): FMS-like tyrosine kinase 4 [K05097; EC 2.7.10.1]
  IGF1 (132528728): insulin-like growth factor 1 [K05459]
  TNFSF11 (132508896): tumor necrosis factor ligand superfamily member 11 [K05473]
  DLL3 (132509311): delta [K06051]
  DLL4 (132519580): delta [K06051]
  DLL1 (132530688): delta [K06051]
  JAG1 (132506146): jagged-1 [K06052]
  HES1 (132521092): hairy and enhancer of split 1 [K06054]
  HES5 (132515310): hairy and enhancer of split 5 [K06055]
  SHC1 (132513092): SHC-transforming protein 1 [K06279]
  RB1 (132508903): (RefSeq) retinoblastoma-associated protein isoform X1 [K06618]
  E2F3 (132528223): transcription factor E2F3 [K06620]
  CDKN1A (132527291): cyclin-dependent kinase inhibitor 1A [K06625]
  MTOR (132515236): serine/threonine-protein kinase mTOR [K07203; EC 2.7.11.1]
  KRAS (132529771): GTPase KRas [K07827]
  NRAS (132514489): GTPase NRas [K07828]
  132530542: estrogen receptor alpha [K08550]
  ESR2 (132515292): estrogen receptor beta [K08551]
  PGR (132526251): progesterone receptor [K08556]
  BRCA2 (132508917): breast cancer 2 susceptibility protein [K08775]
  ARAF (132514107): A-Raf proto-oncogene serine/threonine-protein kinase [K08845; EC 2.7.11.1]
  CSNK1A1 (132517203): casein kinase 1, alpha [K08957; EC 2.7.11.1]
  HEY1 (132508151): hairy and enhancer of split related with YRPW motif [K09091]
  HEYL (132514913): hairy and enhancer of split related with YRPW motif [K09091]
  HEY2 (132530606): hairy and enhancer of split related with YRPW motif [K09091]
  NCOA1 (132531157): nuclear receptor coactivator 1 [K09101; EC 2.3.1.48]
  E2F2 (132515127): transcription factor E2F2 [K09389]
  DDB2 (132525814): DNA damage-binding protein 2 [K10140]
  BRCA1 (132512024): (RefSeq) breast cancer type 1 susceptibility protein isoform X1 [K10605; EC 2.3.2.27]
  NCOA3 (132505274): nuclear receptor coactivator 3 [K11256; EC 2.3.1.48]
  BAK1 (132527247): Bcl-2 homologous antagonist/killer [K14021]
  SHC2 (132517863): SHC-transforming protein 2 [K17447]
  SHC3 (132522995): SHC-transforming protein 3 [K17448]
  SHC4 (132520784): SHC-transforming protein 4 [K17449]
  E2F1 (132505876): transcription factor E2F1 [K17454]
  FGF1 (132517173): fibroblast growth factor 1 [K18496]
  FGF2 (132520018): fibroblast growth factor 2 [K18497]
  NOTCH2 (132514460): Notch 2 [K20994]
  NOTCH3 (132517409): Notch 3 [K20995]
  NOTCH4 (132527446): Notch 4 [K20996]
  JAG2 (132518515): jagged-2 [K21635]
  FGF23 (132530026): fibroblast growth factor 23 [K22428]
  FGF21 (132510315): fibroblast growth factor 21 [K22429]
  FGF19 (132526027): fibroblast growth factor 19 [K22603]
